Pathway: Monobactam biosynthesis - Corynebacterium occultum
KEGG pathway cok00261
Organism: Corynebacterium occultum (Prokaryotes > Bacteria > Actinomycetota > Corynebacterium)
Genes are placed on KEGG's reference pathway by orthology. The organism may not use every step.
Class: Metabolism > Biosynthesis of other secondary metabolites

Monobactams are beta-lactam antibiotics containing a monocyclic beta-lactam nucleus, which is structurally different from penicillin and cephalosporin core structures with another fused ring. This diagram shows biosynthesis of nocardicin A, a naturally occurring monobactam, via the pentapeptide formed by condensation of L-4-hydroxyphenylglycine (L-pHPG), L-arginine and L-serine. Other naturally occurring monobactams are also shown but the biosynthetic pathway is not yet fully characterized. Sulfazecin and other 3-aminomonobactamic acid derivatives are derived from serine or threonine, and tabtoxinine-beta-lactam is a phytotoxin. Aztreonam, a synthetic monobactam originally isolated as SQ 26,180 from Chromobacterium violaceum, is the first clinically used monobactam.

Reactions:
* L-Aspartate => 4-Phospho-L-aspartate. ATP + L-Aspartate <=> ADP + 4-Phospho-L-aspartate (R00480, EC 2.7.2.4). Catalysed by aspartate kinase: lysC (COCCU_01450).
* Sulfate => Adenylyl sulfate. ATP + Sulfate <=> Diphosphate + Adenylyl sulfate (R00529, EC 2.7.7.4). Catalysed by sulfate adenylyltransferase subunit 1: cysNC (COCCU_12665); sulfate adenylyltransferase subunit 2: cysD (COCCU_12670).
* Pyruvate + L-Aspartate 4-semialdehyde => (2S,4S)-4-Hydroxy-2,3,4,5-tetrahydrodipicolinate. L-Aspartate 4-semialdehyde + Pyruvate <=> (2S,4S)-4-Hydroxy-2,3,4,5-tetrahydrodipicolinate + H2O (R10147, EC 4.3.3.7). Catalysed by 4-hydroxy-tetrahydrodipicolinate synthase: dapA (COCCU_08625), COCCU_14425.
* (2S,4S)-4-Hydroxy-2,3,4,5-tetrahydrodipicolinate => 2,3,4,5-Tetrahydrodipicolinate. 2,3,4,5-Tetrahydrodipicolinate + NAD+ + H2O <=> (2S,4S)-4-Hydroxy-2,3,4,5-tetrahydrodipicolinate + NADH + H+ (R04198, EC 1.17.1.8). Catalysed by 4-hydroxy-tetrahydrodipicolinate reductase: dapB (COCCU_08635).
* (2S,4S)-4-Hydroxy-2,3,4,5-tetrahydrodipicolinate => 2,3,4,5-Tetrahydrodipicolinate. 2,3,4,5-Tetrahydrodipicolinate + NADP+ + H2O <=> (2S,4S)-4-Hydroxy-2,3,4,5-tetrahydrodipicolinate + NADPH + H+ (R04199, EC 1.17.1.8). Catalysed by 4-hydroxy-tetrahydrodipicolinate reductase: dapB.

Other genes on the map:
* asd (COCCU_01455): Aspartate-semialdehyde dehydrogenase [K00133; EC 1.2.1.11]
